Cationic antimicrobial peptide (CAMP) resistance - Campylobacter bilis
KEGG pathway cbii01503
Organism: Campylobacter bilis (Prokaryotes > Bacteria > Campylobacterota > Campylobacter)
Genes are placed on KEGG's reference pathway by orthology. The organism may not use every step.
Only part of this genome's gene assignments is listed here.
Class: Human Diseases > Drug resistance: antimicrobial

## Interactions and regulation (reference wiring, genes placed by orthology)
- lpxA activates KDO2-lipid A.

## Genes
- lpxA (ACEN41_00915): UDP-N-acetylglucosamine acyltransferase [K00677; EC 2.3.1.129]
